Pathway: Fatty acid degradation - Oreochromis niloticus (Nile tilapia)
KEGG pathway onl00071
Organism: Oreochromis niloticus (Nile tilapia) (Eukaryotes > Animals > Fishes > other Teleostei)
Genes are placed on KEGG's reference pathway by orthology. The organism may not use every step.
Class: Metabolism > Lipid metabolism

beta-Oxidation (module M00087, complete in this genome):
1. Palmitoyl-CoA => trans-Hexadec-2-enoyl-CoA. Palmitoyl-CoA + FAD <=> trans-Hexadec-2-enoyl-CoA + FADH2 (R01279, EC 1.3.3.6, 1.3.8.7, 1.3.8.8, 1.3.8.9). Catalysed by acyl-CoA oxidase: acox3 (100699523), acox1 (100707091); acyl-CoA dehydrogenase: acadm (100693621); long-chain-acyl-CoA dehydrogenase: 100698696; very long chain acyl-CoA dehydrogenase: acadvl (100703037).
2. trans-Hexadec-2-enoyl-CoA <=> (S)-3-Hydroxyhexadecanoyl-CoA. (S)-3-Hydroxyhexadecanoyl-CoA <=> trans-Hexadec-2-enoyl-CoA + H2O (R04738, EC 4.2.1.17). Catalysed by enoyl-CoA hydratase: echs1 (100689827); enoyl-CoA hydratase / 3-hydroxyacyl-CoA dehydrogenase / 3,2-trans-enoyl-CoA isomerase: ehhadh (100709434); enoyl-CoA hydratase / long-chain 3-hydroxyacyl-CoA dehydrogenase: hadhab (100703423), hadhaa (100704158).
3. (S)-3-Hydroxyhexadecanoyl-CoA <=> 3-Oxopalmitoyl-CoA. (S)-3-Hydroxyhexadecanoyl-CoA + NAD+ <=> 3-Oxopalmitoyl-CoA + NADH + H+ (R04737, EC 1.1.1.211, 1.1.1.35). Catalysed by 3-hydroxyacyl-CoA dehydrogenase: hadh (100704813); enoyl-CoA hydratase / 3-hydroxyacyl-CoA dehydrogenase / 3,2-trans-enoyl-CoA isomerase: ehhadh; enoyl-CoA hydratase / long-chain 3-hydroxyacyl-CoA dehydrogenase: hadhab, hadhaa.
4. 3-Oxopalmitoyl-CoA <=> Tetradecanoyl-CoA + Acetyl-CoA. Tetradecanoyl-CoA + Acetyl-CoA <=> CoA + 3-Oxopalmitoyl-CoA (R03991, EC 2.3.1.16). Catalysed by acetyl-CoA acyltransferase 2: acaa2 (100699406); acetyl-CoA acyltransferase: hadhb (100709781); acetyl-CoA acyltransferase 1: acaa1 (100709821).
5. Tetradecanoyl-CoA => trans-Tetradec-2-enoyl-CoA. Tetradecanoyl-CoA + FAD <=> trans-Tetradec-2-enoyl-CoA + FADH2 (R03990, EC 1.3.3.6, 1.3.8.7, 1.3.8.8, 1.3.8.9). Catalysed by acyl-CoA oxidase: acox3, acox1; acyl-CoA dehydrogenase: acadm; long-chain-acyl-CoA dehydrogenase: 100698696; very long chain acyl-CoA dehydrogenase: acadvl.
6. trans-Tetradec-2-enoyl-CoA <=> (S)-3-Hydroxytetradecanoyl-CoA. (S)-3-Hydroxytetradecanoyl-CoA <=> trans-Tetradec-2-enoyl-CoA + H2O (R04740, EC 4.2.1.17). Catalysed by enoyl-CoA hydratase: echs1; enoyl-CoA hydratase / 3-hydroxyacyl-CoA dehydrogenase / 3,2-trans-enoyl-CoA isomerase: ehhadh; enoyl-CoA hydratase / long-chain 3-hydroxyacyl-CoA dehydrogenase: hadhab, hadhaa.
7. (S)-3-Hydroxytetradecanoyl-CoA <=> 3-Oxotetradecanoyl-CoA. (S)-3-Hydroxytetradecanoyl-CoA + NAD+ <=> 3-Oxotetradecanoyl-CoA + NADH (R04739, EC 1.1.1.211, 1.1.1.35). Catalysed by 3-hydroxyacyl-CoA dehydrogenase: hadh; enoyl-CoA hydratase / 3-hydroxyacyl-CoA dehydrogenase / 3,2-trans-enoyl-CoA isomerase: ehhadh; enoyl-CoA hydratase / long-chain 3-hydroxyacyl-CoA dehydrogenase: hadhab, hadhaa.
8. 3-Oxotetradecanoyl-CoA <=> Lauroyl-CoA + Acetyl-CoA. Lauroyl-CoA + Acetyl-CoA <=> CoA + 3-Oxotetradecanoyl-CoA (R03858, EC 2.3.1.16). Catalysed by acetyl-CoA acyltransferase 2: acaa2; acetyl-CoA acyltransferase: hadhb; acetyl-CoA acyltransferase 1: acaa1.
9. Lauroyl-CoA => 2-trans-Dodecenoyl-CoA. Lauroyl-CoA + FAD <=> 2-trans-Dodecenoyl-CoA + FADH2 (R03857, EC 1.3.3.6, 1.3.8.7, 1.3.8.8). Catalysed by acyl-CoA oxidase: acox3, acox1; acyl-CoA dehydrogenase: acadm; long-chain-acyl-CoA dehydrogenase: 100698696.
10. 2-trans-Dodecenoyl-CoA <=> (S)-3-Hydroxydodecanoyl-CoA. (S)-3-Hydroxydodecanoyl-CoA <=> 2-trans-Dodecenoyl-CoA + H2O (R04170, EC 4.2.1.17). Catalysed by enoyl-CoA hydratase: echs1; enoyl-CoA hydratase / 3-hydroxyacyl-CoA dehydrogenase / 3,2-trans-enoyl-CoA isomerase: ehhadh; enoyl-CoA hydratase / long-chain 3-hydroxyacyl-CoA dehydrogenase: hadhab, hadhaa.
11. (S)-3-Hydroxydodecanoyl-CoA <=> 3-Oxododecanoyl-CoA. (S)-3-Hydroxydodecanoyl-CoA + NAD+ <=> 3-Oxododecanoyl-CoA + NADH + H+ (R04741, EC 1.1.1.211, 1.1.1.35). Catalysed by 3-hydroxyacyl-CoA dehydrogenase: hadh; enoyl-CoA hydratase / 3-hydroxyacyl-CoA dehydrogenase / 3,2-trans-enoyl-CoA isomerase: ehhadh; enoyl-CoA hydratase / long-chain 3-hydroxyacyl-CoA dehydrogenase: hadhab, hadhaa.
12. 3-Oxododecanoyl-CoA <=> Decanoyl-CoA + Acetyl-CoA. Decanoyl-CoA + Acetyl-CoA <=> CoA + 3-Oxododecanoyl-CoA (R04742, EC 2.3.1.16). Catalysed by acetyl-CoA acyltransferase 2: acaa2; acetyl-CoA acyltransferase: hadhb; acetyl-CoA acyltransferase 1: acaa1.
13. Decanoyl-CoA => trans-Dec-2-enoyl-CoA. Decanoyl-CoA + FAD <=> trans-Dec-2-enoyl-CoA + FADH2 (R04754, EC 1.3.3.6, 1.3.8.7, 1.3.8.8). Catalysed by acyl-CoA oxidase: acox3, acox1; acyl-CoA dehydrogenase: acadm; long-chain-acyl-CoA dehydrogenase: 100698696.
14. trans-Dec-2-enoyl-CoA <=> (S)-Hydroxydecanoyl-CoA. (S)-Hydroxydecanoyl-CoA <=> trans-Dec-2-enoyl-CoA + H2O (R04744, EC 4.2.1.17). Catalysed by enoyl-CoA hydratase: echs1; enoyl-CoA hydratase / 3-hydroxyacyl-CoA dehydrogenase / 3,2-trans-enoyl-CoA isomerase: ehhadh; enoyl-CoA hydratase / long-chain 3-hydroxyacyl-CoA dehydrogenase: hadhab, hadhaa.
15. (S)-Hydroxydecanoyl-CoA <=> 3-Oxodecanoyl-CoA. (S)-Hydroxydecanoyl-CoA + NAD+ <=> 3-Oxodecanoyl-CoA + NADH + H+ (R04743, EC 1.1.1.211, 1.1.1.35). Catalysed by 3-hydroxyacyl-CoA dehydrogenase: hadh; enoyl-CoA hydratase / 3-hydroxyacyl-CoA dehydrogenase / 3,2-trans-enoyl-CoA isomerase: ehhadh; enoyl-CoA hydratase / long-chain 3-hydroxyacyl-CoA dehydrogenase: hadhab, hadhaa.
16. 3-Oxodecanoyl-CoA <=> Octanoyl-CoA + Acetyl-CoA. Octanoyl-CoA + Acetyl-CoA <=> CoA + 3-Oxodecanoyl-CoA (R03778, EC 2.3.1.16). Catalysed by acetyl-CoA acyltransferase 2: acaa2; acetyl-CoA acyltransferase: hadhb; acetyl-CoA acyltransferase 1: acaa1.
17. Octanoyl-CoA => trans-Oct-2-enoyl-CoA. Octanoyl-CoA + FAD <=> trans-Oct-2-enoyl-CoA + FADH2 (R03777, EC 1.3.3.6, 1.3.8.7, 1.3.8.8). Catalysed by acyl-CoA oxidase: acox3, acox1; acyl-CoA dehydrogenase: acadm; long-chain-acyl-CoA dehydrogenase: 100698696.
18. trans-Oct-2-enoyl-CoA <=> (S)-3-Hydroxyoctanoyl-CoA. (S)-3-Hydroxyoctanoyl-CoA <=> trans-Oct-2-enoyl-CoA + H2O (R04746, EC 4.2.1.17). Catalysed by enoyl-CoA hydratase: echs1; enoyl-CoA hydratase / 3-hydroxyacyl-CoA dehydrogenase / 3,2-trans-enoyl-CoA isomerase: ehhadh; enoyl-CoA hydratase / long-chain 3-hydroxyacyl-CoA dehydrogenase: hadhab, hadhaa.
19. (S)-3-Hydroxyoctanoyl-CoA <=> 3-Oxooctanoyl-CoA. (S)-3-Hydroxyoctanoyl-CoA + NAD+ <=> 3-Oxooctanoyl-CoA + NADH + H+ (R04745, EC 1.1.1.211, 1.1.1.35). Catalysed by 3-hydroxyacyl-CoA dehydrogenase: hadh; enoyl-CoA hydratase / 3-hydroxyacyl-CoA dehydrogenase / 3,2-trans-enoyl-CoA isomerase: ehhadh; enoyl-CoA hydratase / long-chain 3-hydroxyacyl-CoA dehydrogenase: hadhab, hadhaa.
20. 3-Oxooctanoyl-CoA <=> Hexanoyl-CoA + Acetyl-CoA. Hexanoyl-CoA + Acetyl-CoA <=> CoA + 3-Oxooctanoyl-CoA (R04747, EC 2.3.1.16). Catalysed by acetyl-CoA acyltransferase 2: acaa2; acetyl-CoA acyltransferase: hadhb; acetyl-CoA acyltransferase 1: acaa1.
21. Hexanoyl-CoA => trans-Hex-2-enoyl-CoA. Hexanoyl-CoA + FAD <=> trans-Hex-2-enoyl-CoA + FADH2 (R04751, EC 1.3.3.6, 1.3.8.1, 1.3.8.5, 1.3.8.7, 1.3.8.8). Catalysed by acyl-CoA oxidase: acox3, acox1; butyryl-CoA dehydrogenase: acads (100699540); acyl-CoA dehydrogenase: acadm; long-chain-acyl-CoA dehydrogenase: 100698696; short-chain 2-methylacyl-CoA dehydrogenase: acadsb (100692418).
22. trans-Hex-2-enoyl-CoA <=> (S)-Hydroxyhexanoyl-CoA. (S)-Hydroxyhexanoyl-CoA <=> trans-Hex-2-enoyl-CoA + H2O (R04749, EC 4.2.1.17). Catalysed by enoyl-CoA hydratase: echs1; enoyl-CoA hydratase / 3-hydroxyacyl-CoA dehydrogenase / 3,2-trans-enoyl-CoA isomerase: ehhadh; enoyl-CoA hydratase / long-chain 3-hydroxyacyl-CoA dehydrogenase: hadhab, hadhaa.
23. (S)-Hydroxyhexanoyl-CoA <=> 3-Oxohexanoyl-CoA. (S)-Hydroxyhexanoyl-CoA + NAD+ <=> 3-Oxohexanoyl-CoA + NADH + H+ (R04748, EC 1.1.1.211, 1.1.1.35). Catalysed by 3-hydroxyacyl-CoA dehydrogenase: hadh; enoyl-CoA hydratase / 3-hydroxyacyl-CoA dehydrogenase / 3,2-trans-enoyl-CoA isomerase: ehhadh; enoyl-CoA hydratase / long-chain 3-hydroxyacyl-CoA dehydrogenase: hadhab, hadhaa.
24. 3-Oxohexanoyl-CoA <=> Butanoyl-CoA + Acetyl-CoA. Acetyl-CoA + Butanoyl-CoA <=> CoA + 3-Oxohexanoyl-CoA (R01177, EC 2.3.1.16, 2.3.1.9). Catalysed by acetyl-CoA C-acetyltransferase: acat2 (100691111), acat1 (100702912); acetyl-CoA acyltransferase 2: acaa2; acetyl-CoA acyltransferase: hadhb; acetyl-CoA acyltransferase 1: acaa1.
25. Butanoyl-CoA => Crotonoyl-CoA. Butanoyl-CoA + FAD <=> FADH2 + Crotonoyl-CoA (R01175, EC 1.3.3.6, 1.3.8.1, 1.3.8.7). Catalysed by acyl-CoA oxidase: acox3, acox1; butyryl-CoA dehydrogenase: acads; acyl-CoA dehydrogenase: acadm; short-chain 2-methylacyl-CoA dehydrogenase: acadsb.
26. Crotonoyl-CoA <=> (S)-3-Hydroxybutanoyl-CoA. (S)-3-Hydroxybutanoyl-CoA <=> Crotonoyl-CoA + H2O (R03026, EC 4.2.1.17). Catalysed by enoyl-CoA hydratase: echs1; enoyl-CoA hydratase / 3-hydroxyacyl-CoA dehydrogenase / 3,2-trans-enoyl-CoA isomerase: ehhadh; enoyl-CoA hydratase / long-chain 3-hydroxyacyl-CoA dehydrogenase: hadhab, hadhaa.
27. (S)-3-Hydroxybutanoyl-CoA <=> Acetoacetyl-CoA. (S)-3-Hydroxybutanoyl-CoA + NAD+ <=> Acetoacetyl-CoA + NADH + H+ (R01975, EC 1.1.1.35). Catalysed by 3-hydroxyacyl-CoA dehydrogenase: hadh; enoyl-CoA hydratase / 3-hydroxyacyl-CoA dehydrogenase / 3,2-trans-enoyl-CoA isomerase: ehhadh.
28. Acetoacetyl-CoA <=> Acetyl-CoA. 2 Acetyl-CoA <=> CoA + Acetoacetyl-CoA (R00238, EC 2.3.1.16, 2.3.1.9). Catalysed by acetyl-CoA C-acetyltransferase: acat2, acat1; acetyl-CoA acyltransferase 2: acaa2; acetyl-CoA acyltransferase: hadhb; acetyl-CoA acyltransferase 1: acaa1.

Further reactions:
- Hexadecanoic acid <=> Palmitoyl-CoA. ATP + Hexadecanoic acid + CoA <=> AMP + Palmitoyl-CoA + Diphosphate (R01280, EC 6.2.1.3). Catalysed by long-chain-fatty-acid---CoA ligase: acsl3b (100696941), acsl3a (100701414), acsl4a (100704074), acsl2 (100705521), acsl6 (100706142), 100709624, acsl1a (100709803), acsl5 (100709982); long-chain-fatty-acid---CoA ligase: acsbg2 (100695390), acsbg1 (100701708), 100707217.
- L-Palmitoylcarnitine => Palmitoyl-CoA. Palmitoyl-CoA + L-Carnitine <=> CoA + L-Palmitoylcarnitine (R01923, EC 2.3.1.21). Catalysed by carnitine O-palmitoyltransferase 1, liver isoform: cpt1ab (100693325), cpt1a2b (100698402), cpt1b (100698825), 100704930; carnitine O-palmitoyltransferase 2: cpt2 (100706914).
- Glutaryl-CoA => Crotonoyl-CoA. Glutaryl-CoA + FAD <=> FADH2 + Crotonoyl-CoA + CO2 (R02487, EC 1.3.8.6). Catalysed by glutaryl-CoA dehydrogenase: gcdha (100701127), gcdhb (100704678).
- cis,cis-3,6-Dodecadienoyl-CoA <=> trans,cis-Lauro-2,6-dienoyl-CoA (R04756, EC 5.3.3.8). Catalysed by enoyl-CoA hydratase / 3-hydroxyacyl-CoA dehydrogenase / 3,2-trans-enoyl-CoA isomerase: ehhadh; Delta3-Delta2-enoyl-CoA isomerase: eci1 (100706747); Delta3-Delta2-enoyl-CoA isomerase: eci2 (100689802).
- Primary alcohol <=> Aldehyde. Primary alcohol + NAD+ <=> Aldehyde + NADH + H+ (R00623, EC 1.1.1.1). Catalysed by S-(hydroxymethyl)glutathione dehydrogenase / alcohol dehydrogenase: 100695823, 100702001, 100702265, 100702534, 100702802, 100706008.
- Aldehyde <=> Fatty acid. Aldehyde + NAD+ + H2O <=> Fatty acid + NADH + H+ (R00631, EC 1.2.1.3). Catalysed by aldehyde dehydrogenase (NAD+): 100693723, aldh3a2b (100698670), aldh16a1 (100705854), aldh2 (100707184), 102078289; aldehyde dehydrogenase family 9 member A1: aldh9a1b (100703463), 100707441, 102082725, aldh9a1a.1 (109194280), 109196929; aldehyde dehydrogenase family 7 member A1: aldh7a1 (100699093).
- Fatty acid => omega-Hydroxy fatty acid. Fatty acid + Oxygen + [Reduced NADPH---hemoprotein reductase] <=> omega-Hydroxy fatty acid + [Oxidized NADPH---hemoprotein reductase] + H2O (R01348, EC 1.14.14.80). Catalysed by long-chain fatty acid omega-monooxygenase: cyp2u1 (100694260).

Compounds on the reference map, across all species:
CoA; Acetyl-CoA; Aldehyde; Butanoyl-CoA; Palmitoyl-CoA; Fatty acid; Primary alcohol; Acyl-carrier protein; Hexadecanoic acid; Acetoacetyl-CoA; Reduced rubredoxin; Oxidized rubredoxin; Glutarate; Hexadecanal; Glutaryl-CoA; Long-chain fatty acid; 1-Hexadecanol; Crotonoyl-CoA; (S)-3-Hydroxybutanoyl-CoA; Alkane; Lauroyl-CoA; Octanoyl-CoA; Tetradecanoyl-CoA; L-Palmitoylcarnitine; 2-trans-Dodecenoyl-CoA; omega-Hydroxy fatty acid; (R)-3-Hydroxybutanoyl-CoA; alpha-Hydroxy fatty acid; (S)-3-Hydroxyhexadecanoyl-CoA; 3-Oxopalmitoyl-CoA; (S)-3-Hydroxytetradecanoyl-CoA; 3-Oxotetradecanoyl-CoA; (S)-3-Hydroxydodecanoyl-CoA; 3-Oxododecanoyl-CoA; (S)-Hydroxydecanoyl-CoA; 3-Oxodecanoyl-CoA; (S)-3-Hydroxyoctanoyl-CoA; 3-Oxooctanoyl-CoA; (S)-Hydroxyhexanoyl-CoA; 3-Oxohexanoyl-CoA; Hexanoyl-CoA; trans-Hex-2-enoyl-CoA; trans-Hexadec-2-enoyl-CoA; trans-Tetradec-2-enoyl-CoA; Decanoyl-CoA; trans-Dec-2-enoyl-CoA; trans-Oct-2-enoyl-CoA; trans,cis-Lauro-2,6-dienoyl-CoA; cis,cis-3,6-Dodecadienoyl-CoA; Long-chain acyl-[acyl-carrier protein]

Modules complete in this genome:
- beta-Oxidation, acyl-CoA synthesis (M00086)
- beta-Oxidation (M00087)

Related pathways:
- Citrate cycle (TCA cycle); Fatty acid biosynthesis; Fatty acid elongation; Glycerolipid metabolism; Glyoxylate and dicarboxylate metabolism; Butanoate metabolism
